Phytohormone action > abscisic acid > perception and signalling
Utricularia gibba, MapMan bin assignment (PLAZA 5.0)

Identifier: 11.1.2
Parent bin: Phytohormone action > abscisic acid
Child terms with annotated genes: Phytohormone action > abscisic acid > perception and signalling > receptor activities (17); Phytohormone action > abscisic acid > perception and signalling > signal transducer (AIP2) (1); Phytohormone action > abscisic acid > perception and signalling > signal transducer (KEG) (1); Phytohormone action > abscisic acid > perception and signalling > signal transducer (SDIR1) (1); Phytohormone action > abscisic acid > perception and signalling > perception modulator (ABAR) (1)

Phytohormone action > abscisic acid > perception and signalling > receptor activities (17):
- unitig_27.g25268
- unitig_749.g14166
- unitig_748.g7523
- unitig_42.g32298
- unitig_749.g13604
- unitig_578.g15907
- unitig_8.g3402
- unitig_88.g27674
- unitig_2.g29670
- unitig_22.g5497
- unitig_88.g27639
- unitig_0.g2070
- unitig_747.g21406
- unitig_46.g18673
- unitig_899.g14753
- unitig_22.g6011
- unitig_578.g16572

Phytohormone action > abscisic acid > perception and signalling > signal transducer (AIP2) (1):
unitig_0.g2182

Phytohormone action > abscisic acid > perception and signalling > signal transducer (KEG) (1):
unitig_0.g2291

Phytohormone action > abscisic acid > perception and signalling > signal transducer (SDIR1) (1):
unitig_0.g1019

Phytohormone action > abscisic acid > perception and signalling > perception modulator (ABAR) (1):
- unitig_578.g15983
